MapMan bin: Protein homeostasis > ubiquitin-proteasome system > ubiquitin-fold protein deconjugation > RUB deconjugation > deneddylase activities > deneddylase (DEN1)
Species: Selaginella moellendorffii
Database: MapMan bin assignment (PLAZA 5.0)
Identifier: 19.2.3.3.2.3
Parent bin: Protein homeostasis > ubiquitin-proteasome system > ubiquitin-fold protein deconjugation > RUB deconjugation > deneddylase activities

Genes assigned to this bin (1):
- SMO367G1171
